Organism: Azospirillum humicireducens. Proteins placed by automatic annotation (unreviewed entries).

Other members. Genes: acpP (A6A40_07115, A0A160JFM0)

Pathway: KDO(2)-lipid A biosynthesis (glycolipid biosynthesis) in Azospirillum humicireducens.
